Lysine metabolism in Altererythrobacter atlanticus 26DY36
Subsystem of EMBL GEMs Altererythrobacter atlanticus 26DY36, a genome-scale metabolic model of Altererythrobacter atlanticus 26DY36. It holds 6 reactions and 5 genes.
The model file names no subsystems; reactions are grouped by the subsystem or pathway that their identifiers have in BiGG, VMH, KEGG or MetaCyc, so a group may be only a fragment of its pathway.

1. Lysine oxygenase (LYSMO), EC 1.13.12.2
   L-Lysine + O2 → CO2 + H+ + H2O + 5-Aminopentanamide  (cytosol)

2. APENTAMAH, EC 3.5.1.30
   H2O + 5-Aminopentanamide → 5-Aminopentanoate + Ammonia  (cytosol)
   Genes: WP_082347702.1

3. 5-aminopentanoate:2-oxoglutarate aminotransferase (APTNAT), EC 2.6.1.48
   2-Oxoglutarate + 5-Aminopentanoate ⇌ L-Glutamate + 5-Oxopentanoate  (cytosol)

4. Glutarate-semialdehyde:NAD+ oxidoreductase (OXPTNDH), EC 1.2.1.20
   H2O + Nicotinamide adenine dinucleotide + 5-Oxopentanoate → 2 H+ + Nicotinamide adenine dinucleotide - reduced + Glutarate  (cytosol)
   Genes: WP_046903023.1 or WP_046904014.1

5. Glutaryl-CoA synthetase (GLCOAS), EC 6.2.1.6
   ATP + Coenzyme A + Glutarate → ADP + Phosphate + Glutaryl-CoA  (cytosol)
   Genes: WP_046902279.1

6. Glutaryl-CoA dehydrogenase (citosol) (GLUTCOADHc), EC 1.3.99.7
   Flavin adenine dinucleotide oxidized + H+ + Glutaryl-CoA → Crotonoyl-CoA + CO2 + Flavin adenine dinucleotide reduced  (cytosol)
   Genes: WP_046904616.1

Genes: WP_082347702.1, WP_046902279.1, WP_046904616.1, WP_046903023.1, WP_046904014.1